Menaquinone biosynthesis in Faecalibacterium langellae

Class: Quinol/quinone metabolism. Proteins placed by automatic annotation (unreviewed entries).

Other members. Genes: CGS46_02775 (A0A2A6ZDL6)
